L-asparagine biosynthesis in Teladorsagia circumcincta

Class: Amino-acid biosynthesis. Proteins placed by automatic annotation (unreviewed entries).

Sub-pathway: L-asparagine from L-aspartate (L-Gln route)
Step 1 of 1: asparagine synthase (glutamine-hydrolyzing) (EC 6.3.5.4). Genes: TELCIR_04314 (A0A2G9UTZ6)
  L-aspartate + L-glutamine + ATP + H2O = L-asparagine + L-glutamate + AMP + diphosphate + H(+) [RHEA:12228]
